A KEGG organism pathway
Organism: Brevundimonas albigilva (Prokaryotes > Bacteria > Alphaproteobacteria > Brevundimonas)
Projected from a reference pathway through KEGG orthologs, so not all of it need apply to this organism.

Genes
- dnaQ (M8231_15035): DNA polymerase III subunit epsilon [K02342; EC 2.7.7.7]
- dnaE (M8231_06950): DNA polymerase III subunit alpha [K02337; EC 2.7.7.7]
- M8231_01545: DNA polymerase III subunit gamma/tau [K02343; EC 2.7.7.7]
- M8231_08850: DNA polymerase III subunit delta' [K02341; EC 2.7.7.7]
- holA (M8231_15120): DNA polymerase III subunit delta [K02340; EC 2.7.7.7]
- M8231_11095: DNA polymerase III subunit chi [K02339; EC 2.7.7.7]
- dnaN (M8231_01825): DNA polymerase III subunit beta [K02338; EC 2.7.7.7]
- M8231_09275: replicative DNA helicase [K02314; EC 5.6.2.3]
- dnaG (M8231_10385): DNA primase [K02316; EC 2.7.7.101]
- ssb (M8231_02535): single-stranded DNA-binding protein [K03111]
- rnhA (M8231_07295): ribonuclease HI [K03469; EC 3.1.26.4]
- M8231_10185: ribonuclease HII [K03470; EC 3.1.26.4]
- polA (M8231_00225): DNA polymerase I [K02335; EC 2.7.7.7]
- ligA (M8231_05400): NAD-dependent DNA ligase LigA [K01972; EC 6.5.1.2]

Name of this pathway: DNA replication - Brevundimonas albigilva
KEGG pathway balb03030
Class: Genetic Information Processing > Replication and repair
